L-tyrosine biosynthesis in Xenorhabdus nematophila ATCC 19061

Class: Amino-acid biosynthesis. Proteins placed by automatic annotation (unreviewed entries).

Sub-pathway: (4-hydroxyphenyl)pyruvate from prephenate (NAD(+) route)
Step 1 of 1: prephenate dehydrogenase (EC 1.3.1.12); chorismate mutase (EC 5.4.99.5). Genes: tyrA (XNC1_1275, D3V9V8)
  prephenate + NAD(+) = 3-(4-hydroxyphenyl)pyruvate + CO2 + NADH [RHEA:13869]
  chorismate = prephenate [RHEA:13897]
